# Hedgehog signaling pathway - fly - Poecilia latipinna (sailfin molly)
KEGG pathway plai04341
Organism: Poecilia latipinna (sailfin molly) (Eukaryotes > Animals > Fishes > other Teleostei)
Projected from a reference pathway through KEGG orthologs, so not all of it need apply to this organism.
Class: Environmental Information Processing > Signal transduction

Hedgehog (Hh) signaling plays essential roles in embryonic development and adult tissue homeostasis. It is first elucidated by genetic studies in Drosophila and the core of the Hh signaling pathway is conserved in evolution. The Hh signaling components include an important complex composed of Cos2, Fu, SuFu and Ci. In the absence of Hh, Ptc inhibits Smo and the complex promotes the formation of the Ci's repressor form CiR. In the presentation of Hh, binding Hh to Ptc relieves Smo repression, which results in Ci's activation and then the increased transcription of Hh target genes in the nucleus.

## Interactions and regulation (reference wiring, genes placed by orthology)
* Key: -> activation, -| inhibition, => induced expression, =| repressed expression, --- binding, -+- dissociation, ..> indirect effect, -/- lost interaction, ... state change.
* ptch1 -| smo
* smurf1/smurf2/106937021 [SMURF] -> ptch1
* stk36 -| sufu
* grk5l group (grk5l, grk6, grk4, 106948116 [GRK4_5_6]) -> smo (phosphorylation)
* prkacab group (prkacab, prkacb, 106941471 [PKA], 106946593 [PKA], 106955448 [PKA]) -> smo (phosphorylation)
* csnk1a1 group (csnk1a1, csnk1g2b, csnk1g1, csnk1e, 106936641 [CSNK1G], 106950687 [CSNK1E]) -> smo (phosphorylation)

## Genes
* gsk3ba (106959387): glycogen synthase kinase-3 beta isoform X1 [K03083; EC 2.7.11.26]
* skp1 (106935269): S-phase kinase-associated protein 1 [K03094]
* cul1 (106961041): cullin-1 isoform X1 [K03347]
* fbxw11 (106937105): F-box/WD repeat-containing protein 11 isoform X1 [K03362]
* rbx1 (106961597): E3 ubiquitin-protein ligase RBX1 [K03868; EC 2.3.2.32]
* cul3b (106937213): cullin-3 isoform X1 [K03869]
* 106962199: cullin-3-like [K03869]
* 106941471: cAMP-dependent protein kinase catalytic subunit alpha-like isoform X1 [K04345; EC 2.7.11.11]
* prkacab (106945997): cAMP-dependent protein kinase catalytic subunit alpha [K04345; EC 2.7.11.11]
* 106946593: cAMP-dependent protein kinase catalytic subunit alpha isoform X1 [K04345; EC 2.7.11.11]
* 106955448: cAMP-dependent protein kinase catalytic subunit beta-like isoform X1 [K04345; EC 2.7.11.11]
* prkacb (106959867): cAMP-dependent protein kinase catalytic subunit beta [K04345; EC 2.7.11.11]
* bmp4 (106953912): bone morphogenetic protein 4 [K04662]
* 106937021: E3 ubiquitin-protein ligase SMURF2-like [K04678; EC 2.3.2.26]
* smurf1 (106956543): E3 ubiquitin-protein ligase SMURF1-like isoform X1 [K04678; EC 2.3.2.26]
* smurf2 (106963505): E3 ubiquitin-protein ligase SMURF2 [K04678; EC 2.3.2.26]
* ptch1 (106948666): patched 1 [K06225]
* smo (106962103): smoothened [K06226]
* stk36 (106936555): serine/threonine-protein kinase 36 isoform X1 [K06228; EC 2.7.11.1]
* sufu (106961074): suppressor of fused [K06229]
* grk5l (106934434): G protein-coupled receptor kinase 5-like isoform X1 [K08291; EC 2.7.11.16]
* grk6 (106936718): G protein-coupled receptor kinase 6 [K08291; EC 2.7.11.16]
* 106948116: G protein-coupled receptor kinase 6-like [K08291; EC 2.7.11.16]
* grk4 (106963382): G protein-coupled receptor kinase 4-like isoform X1 [K08291; EC 2.7.11.16]
* csnk1a1 (106964356): casein kinase I isoform alpha isoform X1 [K08957; EC 2.7.11.1]
* 106936641: casein kinase I isoform gamma-3-like isoform X1 [K08958; EC 2.7.11.1]
* csnk1g2b (106953035): casein kinase I isoform gamma-2 isoform X1 [K08958; EC 2.7.11.1]
* csnk1g1 (106960637): casein kinase I isoform gamma-1 isoform X1 [K08958; EC 2.7.11.1]
* 106950687: casein kinase I isoform epsilon [K08960; EC 2.7.11.1]
* csnk1e (106951307): casein kinase I isoform epsilon-like [K08960; EC 2.7.11.1]
* en1a (106940086): homeobox protein engrailed-1-B-like [K09319]
* 106941077: homeobox protein engrailed-1-B-like [K09319]
* en1b (106946492): homeobox protein engrailed-1 isoform X1 [K09319]
* en2a (106957857): homeobox protein engrailed-2 [K09319]
* spopla (106934822): speckle-type POZ protein-like A [K10523]
* spop (106938593): speckle-type POZ protein [K10523]
* hhat (106959367): protein-cysteine N-palmitoyltransferase HHAT [K24678; EC 2.3.1.-]
* disp1 (106944992): protein dispatched 1 [K24680]
